Organism: Lactuca sativa
Source: MapMan bin assignment (PLAZA 5.0)

Protein (1):
Lsat_1_v5_gn_3_139620

Protein (1):
Lsat_1_v5_gn_7_89860

MapMan bin: Photosynthesis > photophosphorylation > linear electron flow > ferredoxin-NADP reductase (FNR) activity > FNR membrane-tethering
Identifier: 1.1.5.2.2
Parent bin: Photosynthesis > photophosphorylation > linear electron flow > ferredoxin-NADP reductase (FNR) activity
Child terms with annotated genes: Photosynthesis > photophosphorylation > linear electron flow > ferredoxin-NADP reductase (FNR) activity > FNR membrane-tethering > FNR-recruitment protein (TROL) (1); Photosynthesis > photophosphorylation > linear electron flow > ferredoxin-NADP reductase (FNR) activity > FNR membrane-tethering > FNR-interacting protein (TIC62) (1)
